# Ascorbate and aldarate metabolism - Halanaeroarchaeum sp. HSR-CO
KEGG pathway hahs00053
Organism: Halanaeroarchaeum sp. HSR-CO (Prokaryotes > Archaea > Methanobacteriota > Halanaeroarchaeum)
Genes are placed on KEGG's reference pathway by orthology. The organism may not use every step.
Class: Metabolism > Carbohydrate metabolism

## Reactions
* UDP-glucose => UDP-glucuronate. UDP-glucose + H2O + 2 NAD+ <=> UDP-glucuronate + 2 NADH + 2 H+ (R00286, EC 1.1.1.22). Catalysed by UDPglucose 6-dehydrogenase: ugd (HSRCO_1792).
* 5-Dehydro-4-deoxy-D-glucarate <=> 2-Hydroxy-3-oxopropanoate + Pyruvate. 5-Dehydro-4-deoxy-D-glucarate <=> Pyruvate + 2-Hydroxy-3-oxopropanoate (R02754, EC 4.1.2.20). Catalysed by 2-dehydro-3-deoxyglucarate aldolase: hpcH2 (HSRCO_0489).
* 2-Hydroxy-3-oxopropanoate + Pyruvate <=> 2-Dehydro-3-deoxy-D-glucarate (R03277, EC 4.1.2.20). Catalysed by 2-dehydro-3-deoxyglucarate aldolase: hpcH2.

## Compounds on the reference map, across all species
Pyruvate; 2-Oxoglutarate; UDP-glucose; Ascorbate; GDP-mannose; myo-Inositol; UDP-glucuronate; D-Glucuronate; D-Arabinose; D-Xylulose 5-phosphate; L-Arabinose; D-Galacturonate; 2,5-Dioxopentanoate; L-Arabinonate; D-Tagaturonate; UDP-D-galacturonate; 3-Dehydro-L-gulonate; D-Arabinono-1,4-lactone; 5-Dehydro-4-deoxy-D-glucarate; 2-Dehydro-3-deoxy-L-arabinonate; L-Gulonate; D-Glucarate; D-Arabinonate; D-Galactarate; L-Gulono-1,4-lactone; Monodehydroascorbate; L-Ribulose 5-phosphate; L-Arabinono-1,4-lactone; L-Galactono-1,4-lactone; 2-Hydroxy-3-oxopropanoate; Threonate; L-Galactose; GDP-L-galactose; D-Glucuronolactone; beta-D-Glucuronoside; 3-Dehydro-L-threonate; L-xylo-Hexulonolactone; L-Xylulose 5-phosphate; 2-Dehydro-3-deoxy-D-xylonate; 2-Dehydro-3-deoxy-D-glucarate; 1-Phospho-alpha-D-galacturonate; (4R,5S)-4,5,6-Trihydroxy-2,3-dioxohexanoate; D-Glucuronate 1-phosphate; L-Xylonate; L-Lyxonate; Dehydroascorbate; Dehydro-D-arabinono-1,4-lactone; 3-Dehydro-L-gulonate 6-phosphate; L-Gulose; L-Gulose 1-phosphate; GDP-L-gulose; beta-L-Galactose 1-phosphate; L-Galactonate; L-Ascorbate 6-phosphate; D-Galactaro-1,5-lactone; D-Galactaro-1,4-lactone; L-Galactono-1,5-lactone

## Related pathways
* Citrate cycle (TCA cycle); Pentose and glucuronate interconversions; Fructose and mannose metabolism; Amino sugar and nucleotide sugar metabolism; Glyoxylate and dicarboxylate metabolism
